# Tyrosine metabolism - Leminorella grimontii
KEGG pathway lgb00350
Organism: Leminorella grimontii (Prokaryotes > Bacteria > Enterobacteria > Leminorella)
Projected from a reference pathway through KEGG orthologs, so not all of it need apply to this organism.
Only part of this genome's gene assignments is listed here.
Class: Metabolism > Amino acid metabolism

## Reactions
  4-Maleylacetoacetate <=> 4-Fumarylacetoacetate (R03181, EC 5.2.1.2). Catalysed by maleylacetoacetate isomerase: maiA (V8L73_01455).
  2,5-Dihydroxybenzoate => Maleylpyruvate. 2,5-Dihydroxybenzoate + Oxygen <=> Maleylpyruvate (R02656, EC 1.13.11.4). Catalysed by gentisate 1,2-dioxygenase: gtdA (V8L73_01445).
  Succinate semialdehyde => Succinate. Succinate semialdehyde + NAD+ + H2O <=> Succinate + NADH + H+ (R00713, EC 1.2.1.16). Catalysed by succinate-semialdehyde dehydrogenase / glutarate-semialdehyde dehydrogenase: V8L73_18340.
  Succinate semialdehyde => Succinate. Succinate semialdehyde + NADP+ + H2O <=> Succinate + NADPH + H+ (R00714, EC 1.2.1.16, 1.2.1.79). Catalysed by succinate-semialdehyde dehydrogenase / glutarate-semialdehyde dehydrogenase: V8L73_18340.
  3,4-Dihydroxyphenylethyleneglycol <=> 3,4-Dihydroxymandelaldehyde. 3,4-Dihydroxyphenylethyleneglycol + NAD+ <=> 3,4-Dihydroxymandelaldehyde + NADH + H+ (R04880, EC 1.1.1.1). Catalysed by acetaldehyde dehydrogenase / alcohol dehydrogenase: adhE (V8L73_07965).
